Riboflavin biosynthesis in Dethiobacter alkaliphilus AHT 1

Class: Cofactor biosynthesis. Proteins placed by automatic annotation (unreviewed entries).

Sub-pathway: 2-hydroxy-3-oxobutyl phosphate from D-ribulose 5-phosphate
Step 1 of 1: 3,4-dihydroxy-2-butanone-4-phosphate synthase (EC 4.1.99.12); GTP cyclohydrolase II (EC 3.5.4.25). Genes: ribBA (DealDRAFT_2371, C0GIR2)
  D-ribulose 5-phosphate = (2S)-2-hydroxy-3-oxobutyl phosphate + formate + H(+) [RHEA:18457]
  GTP + 4 H2O = 2,5-diamino-6-hydroxy-4-(5-phosphoribosylamino)-pyrimidine + formate + 2 phosphate + 3 H(+) [RHEA:23704]

Sub-pathway: 5-amino-6-(D-ribitylamino)uracil from GTP
Step 2 of 4: diaminohydroxyphosphoribosylaminopyrimidine deaminase (EC 3.5.4.26); 5-amino-6-(5-phosphoribosylamino)uracil reductase (EC 1.1.1.193). Genes: DealDRAFT_2369 (C0GIR0)
  2,5-diamino-6-hydroxy-4-(5-phosphoribosylamino)-pyrimidine + H2O + H(+) = 5-amino-6-(5-phospho-D-ribosylamino)uracil + NH4(+) [RHEA:21868]
  5-amino-6-(5-phospho-D-ribitylamino)uracil + NADP(+) = 5-amino-6-(5-phospho-D-ribosylamino)uracil + NADPH + H(+) [RHEA:17845]

Sub-pathway: riboflavin from 2-hydroxy-3-oxobutyl phosphate and 5-amino-6-(D-ribitylamino)uracil
Step 1 of 2: 6,7-dimethyl-8-ribityllumazine synthase (EC 2.5.1.78). Genes: ribH (DealDRAFT_2372, C0GIR3)
  (2S)-2-hydroxy-3-oxobutyl phosphate + 5-amino-6-(D-ribitylamino)uracil = 6,7-dimethyl-8-(1-D-ribityl)lumazine + phosphate + 2 H2O + H(+) [RHEA:26152]
